DTTP biosynthesis in Thermobaculum terrenum ATCC BAA-798

Class: Pyrimidine metabolism. Proteins placed by automatic annotation (unreviewed entries).

Member: thymidylate synthase (FAD) (EC 2.1.1.148). Genes: thyX (Tter_0028, D1CDE5)
  dUMP + (6R)-5,10-methylene-5,6,7,8-tetrahydrofolate + NADPH + H(+) = dTMP + (6S)-5,6,7,8-tetrahydrofolate + NADP(+) [RHEA:29043]
